Organism: Davidia involucrata
Source: MapMan bin assignment (PLAZA 5.0)

Genes assigned to this bin (2):
- Dinv40107
- Dinv33646

MapMan bin: Protein homeostasis > ubiquitin-proteasome system > 26S proteasome > 19S regulatory particle > non-ATPase components > regulatory component RPN10
Identifier: 19.2.5.2.2.9
Parent bin: Protein homeostasis > ubiquitin-proteasome system > 26S proteasome > 19S regulatory particle > non-ATPase components
